A KEGG organism pathway
Organism: Niallia sp. Man26 (Prokaryotes > Bacteria > Bacilli > Niallia)
The steps and any description are KEGG's general ones. This genome's genes are matched to them by orthology.
Only part of this genome's gene assignments is listed here.

Reaction sequence 1 (genes listed for only part of it):
Step 1: D-Glucose 1-phosphate => UDP-glucose. UTP + D-Glucose 1-phosphate <=> Diphosphate + UDP-glucose (R00289, EC 2.7.7.9). Catalysed by UTP--glucose-1-phosphate uridylyltransferase: galU (L8T27_016975), galU (L8T27_017015), galU (L8T27_017665).
Step 2: UDP-glucose => Amylose. Reaction R00292.
Step 3: From the substrate of step 1: D-Glucose 1-phosphate => ADP-glucose. Reaction R00948.
Step 4: ADP-glucose => Amylose. ADP-glucose + Amylose <=> ADP + Amylose (R02421, EC 2.4.1.21). Catalysed by starch synthase: glgA (L8T27_015290).
Step 5: Amylose <=> Starch (R02110, EC 2.4.1.18). Catalysed by 1,4-alpha-glucan branching enzyme: glgB (L8T27_015305).

Further reactions:
* Starch => D-Glucose 1-phosphate. Starch + Orthophosphate <=> Amylose + D-Glucose 1-phosphate (R02111, EC 2.4.1.1). Catalysed by glycogen phosphorylase: L8T27_015285; pullulanase: pulA (L8T27_015060).
* beta-D-Glucose 1-phosphate <=> D-Glucose 6-phosphate (R11310, EC 5.4.2.6). Catalysed by beta-phosphoglucomutase: pgmB (L8T27_002590).
* alpha,alpha-Trehalose => alpha,alpha'-Trehalose 6-phosphate. alpha,alpha-Trehalose + Protein N(pi)-phospho-L-histidine <=> alpha,alpha'-Trehalose 6-phosphate + Protein histidine (R02780, EC 2.7.1.201). Catalysed by trehalose PTS system EIIBC or EIIBCA component: treP (L8T27_018830).
* Cellobiose => D-Glucose. Cellobiose + H2O <=> 2 D-Glucose (R00306, EC 3.2.1.21). Catalysed by beta-glucosidase: bglX (L8T27_010275), L8T27_019540.
* Cellobiose => 6-Phospho-beta-D-glucosyl-(1,4)-D-glucose. Protein N(pi)-phospho-L-histidine + Cellobiose <=> Protein histidine + 6-Phospho-beta-D-glucosyl-(1,4)-D-glucose (R11172, EC 2.7.1.205). Catalysed by cellobiose PTS system EIIC component: L8T27_017820.
* 6-Phospho-beta-D-glucosyl-(1,4)-D-glucose => D-Glucose 6-phosphate + D-Glucose. 6-Phospho-beta-D-glucosyl-(1,4)-D-glucose + H2O <=> D-Glucose + D-Glucose 6-phosphate (R00839, EC 3.2.1.86). Catalysed by 6-phospho-beta-glucosidase: L8T27_018000, L8T27_018630; 6-phospho-beta-glucosidase: L8T27_005000, L8T27_019920, L8T27_022805, L8T27_023625.
* Cellodextrin => Cellobiose + D-Glucose. Cellodextrin + (n-2) H2O <=> (n-2) D-Glucose + Cellobiose (R02887, EC 3.2.1.21). Catalysed by beta-glucosidase: bglX, L8T27_019540.
* Sucrose => D-Glucose + D-Fructose. Sucrose + H2O <=> D-Fructose + D-Glucose (R00801, EC 3.2.1.26). Catalysed by beta-fructofuranosidase: L8T27_016315.
* D-Fructose => D-Fructose 6-phosphate. ATP + D-Fructose <=> ADP + D-Fructose 6-phosphate (R00760, EC 2.7.1.4). Catalysed by fructokinase: L8T27_015990.
* Sucrose => Sucrose 6-phosphate. Sucrose + Protein N(pi)-phospho-L-histidine <=> Sucrose 6-phosphate + Protein histidine (R00811, EC 2.7.1.211). Catalysed by sucrose PTS system EIIBCA or EIIBC component: L8T27_016320.
* Sucrose 6-phosphate => D-Fructose + D-Glucose 6-phosphate. Sucrose 6-phosphate + H2O <=> D-Fructose + D-Glucose 6-phosphate (R03921, EC 3.2.1.26). Catalysed by beta-fructofuranosidase: L8T27_016315.
* beta-D-Glucoside => D-Glucose. beta-D-Glucoside + H2O <=> D-Glucose + ROH (R03527, EC 3.2.1.21). Catalysed by beta-glucosidase: bglX, L8T27_019540.

Name of this pathway: Starch and sucrose metabolism - Niallia sp. Man26
KEGG pathway nil00500
Class: Metabolism > Carbohydrate metabolism

Modules complete in this genome:
* Glycogen biosynthesis, glucose-1P => glycogen/starch (M00854)
